TCA cycle in Geodermatophilus taihuensis DSM 45962
Subsystem of EMBL GEMs Geodermatophilus taihuensis DSM 45962, a genome-scale metabolic model of Geodermatophilus taihuensis DSM 45962. It holds 4 reactions and 4 genes.
The model file names no subsystems; reactions are grouped by the subsystem or pathway that their identifiers have in BiGG, VMH, KEGG or MetaCyc, so a group may be only a fragment of its pathway.

- 2-Oxoglutarate + CoA + H+ + Oxidized ferredoxin => CO2 + Succinyl-CoA + Reduced ferredoxin in the cytosol. 2-oxoglutarate synthase (rev) (EC 1.2.7.3), no gene assigned.
- ATP + Bicarbonate + Pyruvate => ADP + H+ + Oxaloacetate + Phosphate in the cytosol. Pyruvate carboxylase (EC 6.4.1.1), encoded by WP_091554491.1 or WP_091559589.1.
- NAD+ + Dihydrolipoamide => H+ + NADH + Lipoamide in the cytosol. Pyruvate dehydrogenase (dihydrolipoamide dehydrogenase) reversible (EC 1.8.1.4), encoded by WP_091555453.1 and WP_091561682.1.
- 2-Oxoglutarate + H+ + Lipoamide <=> CO2 + S Succinyldihydrolipoamide in the cytosol. Oxoglutarate dehydrogenase (lipoamide) (EC 1.2.4.2), no gene assigned.